# Sulfur relay system - Pragia fontium
KEGG pathway pfq04122
Organism: Pragia fontium (Prokaryotes > Bacteria > Enterobacteria > Pragia)
The steps and any description are KEGG's general ones. This genome's genes are matched to them by orthology.
Class: Genetic Information Processing > Folding, sorting and degradation

Interactions and regulation (reference wiring, genes placed by orthology):
  Key: -> activation, -| inhibition, => induced expression, =| repressed expression, --- binding, -+- dissociation, ..> indirect effect, -/- lost interaction, ... state change.
  QQ39_13680 [iscS] -> QQ39_01230 [tusA]
  QQ39_01230 [tusA] -> QQ39_01570 [tusD]
  QQ39_01570 [tusD] -> QQ39_01575 [tusC]; QQ39_07795 [tusE]
  QQ39_07795 [tusE] -> mnmA (binding/association)
  moaD --- QQ39_07775 [moeB]
  moaD -> moaE
  QQ39_13680 [iscS] -> QQ39_07775 [moeB]
  QQ39_01580 [tusB] -> QQ39_01575 [tusC]
  QQ39_13680 [iscS] -> QQ39_12325 [thiI]
  QQ39_12325 [thiI] --- QQ39_15885 [thiF]
  QQ39_15890 [thiS] -> QQ39_15885 [thiF]

Genes:
  QQ39_13680: cysteine desulfurase [K04487; EC 2.8.1.7]
  QQ39_01230: sulfur transfer protein SirA [K04085; EC 2.8.1.-]
  QQ39_01580: hypothetical protein [K07237]
  QQ39_01575: hypothetical protein [K07236]
  QQ39_01570: sulfur transfer complex subunit TusD [K07235; EC 2.8.1.-]
  QQ39_07795: sulfur transfer protein TusE [K11179; EC 2.8.1.-]
  mnmA (QQ39_07925): tRNA 2-thiouridylase [K00566; EC 2.8.1.13]
  moaE (QQ39_07595): molybdopterin guanine dinucleotide biosynthesis protein MoaE [K03635; EC 2.8.1.12]
  moaA (QQ39_07575): molybdenum cofactor biosynthesis protein A [K03639; EC 4.1.99.22]
  moaD (QQ39_07590): molybdopterin synthase small subunit [K03636]
  QQ39_07775: molybdopterin-synthase adenylyltransferase [K21029; EC 2.7.7.80]
  moaC (QQ39_07585): molybdenum cofactor biosynthesis protein MoaC [K03637; EC 4.6.1.17]
  mogA (QQ39_03955): molybdenum cofactor biosynthesis protein MogA [K03831; EC 2.7.7.75]
  QQ39_07580: molybdopterin biosynthesis protein B [K03638; EC 2.7.7.75]
  QQ39_12325: tRNA s(4)U8 sulfurtransferase [K03151; EC 2.8.1.4]
  QQ39_15890: thiamine biosynthesis protein ThiS [K03154]
  QQ39_15885: molybdopterin-synthase adenylyltransferase [K03148; EC 2.7.7.73]
